Pathway: Citrate cycle (TCA cycle) - Galeopterus variegatus (Sunda flying lemur)
KEGG pathway gvr00020
Organism: Galeopterus variegatus (Sunda flying lemur) (Eukaryotes > Animals > Mammals > Dermoptera)
Genes are placed on KEGG's reference pathway by orthology. The organism may not use every step.
Class: Metabolism > Carbohydrate metabolism

The citrate cycle (TCA cycle, Krebs cycle) is an important aerobic pathway for the final steps of the oxidation of carbohydrates and fatty acids. The cycle starts with acetyl-CoA, the activated form of acetate, derived from glycolysis and pyruvate oxidation for carbohydrates and from beta oxidation of fatty acids. The two-carbon acetyl group in acetyl-CoA is transferred to the four-carbon compound of oxaloacetate to form the six-carbon compound of citrate. In a series of reactions two carbons in citrate are oxidized to CO2 and the reaction pathway supplies NADH for use in the oxidative phosphorylation and other metabolic processes. The pathway also supplies important precursor metabolites including 2-oxoglutarate. At the end of the cycle the remaining four-carbon part is transformed back to oxaloacetate. According to the genome sequence data, many organisms seem to lack genes for the full cycle, but contain genes for specific segments.

## Citrate cycle, first carbon oxidation, oxaloacetate => 2-oxoglutarate (module M00010, complete in this genome)
1. Oxaloacetate + Acetyl-CoA <=> Citrate. Citrate + CoA <=> Acetyl-CoA + H2O + Oxaloacetate (R00351, EC 2.3.3.1). Catalysed by citrate synthase: CS (103594012).
2. Citrate <=> Isocitrate. Citrate <=> cis-Aconitate + H2O (R01325, EC 4.2.1.3). Catalysed by aconitate hydratase: 103603350, ACO2 (103591655). Then: Isocitrate <=> cis-Aconitate + H2O (R01900, EC 4.2.1.3). Catalysed by aconitate hydratase: 103603350, ACO2. Alternatively: Citrate <=> Isocitrate (R01324, EC 4.2.1.3). Catalysed by aconitate hydratase: 103603350, ACO2.
3. Isocitrate => 2-Oxoglutarate. Isocitrate + NADP+ <=> Oxalosuccinate + NADPH + H+ (R01899, EC 1.1.1.42). Catalysed by isocitrate dehydrogenase: IDH2 (103582033), IDH1 (103604038). Then: Oxalosuccinate <=> 2-Oxoglutarate + CO2 (R00268, EC 1.1.1.42). Catalysed by isocitrate dehydrogenase: IDH2, IDH1. Alternatively: Isocitrate + NADP+ <=> 2-Oxoglutarate + CO2 + NADPH + H+ (R00267, EC 1.1.1.42). Catalysed by isocitrate dehydrogenase: IDH2, IDH1. Alternatively: Isocitrate + NAD+ <=> 2-Oxoglutarate + CO2 + NADH + H+ (R00709, EC 1.1.1.41). Catalysed by isocitrate dehydrogenase (NAD+): IDH3G (103602461), IDH3B (103605074), IDH3A (103591951).

## Pyruvate oxidation, pyruvate => acetyl-CoA (module M00307, complete in this genome)
1. Pyruvate + Thiamin diphosphate => 2-(alpha-Hydroxyethyl)thiamine diphosphate. Pyruvate + Thiamin diphosphate <=> 2-(alpha-Hydroxyethyl)thiamine diphosphate + CO2 (R00014, EC 1.2.4.1). Catalysed by pyruvate dehydrogenase E1 component subunit alpha: PDHA1 (103596387), 103597423; pyruvate dehydrogenase E1 component subunit beta: 103584267, PDHB (103593560).
2. 2-(alpha-Hydroxyethyl)thiamine diphosphate + Enzyme N6-(lipoyl)lysine <=> [Dihydrolipoyllysine-residue acetyltransferase] S-acetyldihydrolipoyllysine + Thiamin diphosphate (R03270, EC 1.2.4.1). Catalysed by pyruvate dehydrogenase E1 component subunit alpha: PDHA1, 103597423; pyruvate dehydrogenase E1 component subunit beta: 103584267, PDHB.
3. [Dihydrolipoyllysine-residue acetyltransferase] S-acetyldihydrolipoyllysine <=> Acetyl-CoA + Enzyme N6-(dihydrolipoyl)lysine. Acetyl-CoA + Enzyme N6-(dihydrolipoyl)lysine <=> CoA + [Dihydrolipoyllysine-residue acetyltransferase] S-acetyldihydrolipoyllysine (R02569, EC 2.3.1.12). Catalysed by pyruvate dehydrogenase E2 component (dihydrolipoyllysine-residue acetyltransferase): DLAT (103594393).
* Alternative to steps 1-3: Pyruvate => Acetyl-CoA. Pyruvate + CoA + NAD+ <=> Acetyl-CoA + CO2 + NADH + H+ (R00209, EC 1.2.1.104). Catalysed by pyruvate dehydrogenase E1 component subunit alpha: PDHA1, 103597423; pyruvate dehydrogenase E1 component subunit beta: 103584267, PDHB; dihydrolipoyl dehydrogenase: DLD (103586175); pyruvate dehydrogenase E2 component (dihydrolipoyllysine-residue acetyltransferase): DLAT.
4. Enzyme N6-(dihydrolipoyl)lysine <=> Enzyme N6-(lipoyl)lysine. Enzyme N6-(dihydrolipoyl)lysine + NAD+ <=> Enzyme N6-(lipoyl)lysine + NADH + H+ (R07618, EC 1.8.1.4). Catalysed by dihydrolipoyl dehydrogenase: DLD.

## Citrate cycle (TCA cycle, Krebs cycle) (module M00009, partly present)
1. Acetyl-CoA + Oxaloacetate <=> Citrate. Reaction R00351 (CS), as in step 1 of module M00010.
2. Citrate <=> Isocitrate. Reaction R01325 (103603350, ACO2), as in step 2 of module M00010. Then: Reaction R01900 (103603350, ACO2), as in step 2 of module M00010. Alternatively: Reaction R01324 (103603350, ACO2), as in step 2 of module M00010.
3. Isocitrate => 2-Oxoglutarate. Reaction R01899 (IDH2, IDH1), as in step 3 of module M00010. Then: Reaction R00268 (IDH2, IDH1), as in step 3 of module M00010. Alternatively: Reaction R00267 (IDH2, IDH1), as in step 3 of module M00010. Alternatively: Reaction R00709 (IDH3G, IDH3B, IDH3A), as in step 3 of module M00010.
4. 2-Oxoglutarate + Enzyme N6-(lipoyl)lysine => [Dihydrolipoyllysine-residue succinyltransferase] S-succinyldihydrolipoyllysine. 2-Oxoglutarate + Thiamin diphosphate <=> 3-Carboxy-1-hydroxypropyl-ThPP + CO2 (R00621, EC 1.2.4.2). Catalysed by 2-oxoglutarate dehydrogenase E1 component: OGDHL (103588318), OGDH (103589732). Then: 3-Carboxy-1-hydroxypropyl-ThPP + Enzyme N6-(lipoyl)lysine <=> [Dihydrolipoyllysine-residue succinyltransferase] S-succinyldihydrolipoyllysine + Thiamin diphosphate (R03316, EC 1.2.4.2). Catalysed by 2-oxoglutarate dehydrogenase E1 component: OGDHL, OGDH. Alternatively: 2-Oxoglutarate + Enzyme N6-(lipoyl)lysine <=> [Dihydrolipoyllysine-residue succinyltransferase] S-succinyldihydrolipoyllysine + CO2 (R01700, EC 1.2.4.2). Catalysed by 2-oxoglutarate dehydrogenase E1 component: OGDHL, OGDH.
5. [Dihydrolipoyllysine-residue succinyltransferase] S-succinyldihydrolipoyllysine <=> Succinyl-CoA + Enzyme N6-(dihydrolipoyl)lysine. Succinyl-CoA + Enzyme N6-(dihydrolipoyl)lysine <=> CoA + [Dihydrolipoyllysine-residue succinyltransferase] S-succinyldihydrolipoyllysine (R02570, EC 2.3.1.61). Catalysed by 2-oxoglutarate dehydrogenase E2 component (dihydrolipoamide succinyltransferase): DLST (103586272).
6. Enzyme N6-(dihydrolipoyl)lysine <=> Enzyme N6-(lipoyl)lysine. Reaction R07618 (DLD), as in step 4 of module M00307.
7. Succinyl-CoA <=> Succinate. GTP + Succinate + CoA <=> GDP + Orthophosphate + Succinyl-CoA (R00432, EC 6.2.1.4). Catalysed by succinyl-CoA synthetase alpha subunit: SUCLG1 (103606310); succinyl-CoA synthetase beta subunit: SUCLG2 (103588782), SUCLA2 (103602681). Alternatively: ITP + Succinate + CoA <=> IDP + Orthophosphate + Succinyl-CoA (R00727, EC 6.2.1.4). Catalysed by succinyl-CoA synthetase alpha subunit: SUCLG1; succinyl-CoA synthetase beta subunit: SUCLG2, SUCLA2.
8. Succinate <=> Fumarate. Quinone + Succinate <=> Hydroquinone + Fumarate (R02164, EC 1.3.5.1). Catalysed by succinate dehydrogenase (ubiquinone) flavoprotein subunit: SDHA (103595526); succinate dehydrogenase (ubiquinone) iron-sulfur subunit: SDHB (103598851); succinate dehydrogenase (ubiquinone) membrane anchor subunit: SDHD (103594389).
9. Fumarate <=> (S)-Malate. (S)-Malate <=> Fumarate + H2O (R01082, EC 4.2.1.2). Catalysed by fumarate hydratase, class II: FH (103592505).
10. (S)-Malate <=> Oxaloacetate. (S)-Malate + NAD+ <=> Oxaloacetate + NADH + H+ (R00342, EC 1.1.1.37). Catalysed by malate dehydrogenase: MDH1 (103605152); malate dehydrogenase: MDH2 (103610410).

## Further reactions
* Acetyl-CoA + Oxaloacetate <=> Citrate. ATP + Citrate + CoA <=> ADP + Orthophosphate + Acetyl-CoA + Oxaloacetate (R00352, EC 2.3.3.8). Catalysed by ATP citrate (pro-S)-lyase: ACLY (103589186), 103608574.
* Oxaloacetate => Phosphoenolpyruvate. GTP + Oxaloacetate <=> GDP + Phosphoenolpyruvate + CO2 (R00431, EC 4.1.1.32). Catalysed by phosphoenolpyruvate carboxykinase (GTP): PCK2 (103590171), 103590981.
* Oxaloacetate => Phosphoenolpyruvate. ITP + Oxaloacetate <=> IDP + Phosphoenolpyruvate + CO2 (R00726, EC 4.1.1.32). Catalysed by phosphoenolpyruvate carboxykinase (GTP): PCK2, 103590981.
* Pyruvate => Oxaloacetate. ATP + Pyruvate + HCO3- <=> ADP + Orthophosphate + Oxaloacetate (R00344, EC 6.4.1.1). Catalysed by pyruvate carboxylase: PC (103605408).

## Compounds on the reference map, across all species
Pyruvate; Acetyl-CoA; 2-Oxoglutarate; Oxaloacetate; Succinate; Thiamin diphosphate; Phosphoenolpyruvate; Succinyl-CoA; Fumarate; (S)-Malate; Citrate; Isocitrate; cis-Aconitate; 2-(alpha-Hydroxyethyl)thiamine diphosphate; Oxalosuccinate; 3-Carboxy-1-hydroxypropyl-ThPP; Enzyme N6-(lipoyl)lysine; Enzyme N6-(dihydrolipoyl)lysine; [Dihydrolipoyllysine-residue succinyltransferase] S-succinyldihydrolipoyllysine; [Dihydrolipoyllysine-residue acetyltransferase] S-acetyldihydrolipoyllysine

## Modules complete in this genome
* Citrate cycle, first carbon oxidation, oxaloacetate => 2-oxoglutarate (M00010)
* Gluconeogenesis, oxaloacetate => fructose-6P (M00003)
* Pyruvate oxidation, pyruvate => acetyl-CoA (M00307)

## Related pathways
* Glycolysis / Gluconeogenesis; Ascorbate and aldarate metabolism; Fatty acid biosynthesis; Fatty acid elongation; Fatty acid degradation; Oxidative phosphorylation; Arginine biosynthesis; Alanine, aspartate and glutamate metabolism; Valine, leucine and isoleucine degradation; Tyrosine metabolism; D-Amino acid metabolism; Glyoxylate and dicarboxylate metabolism
